Organism: Chara braunii
Source: MapMan bin assignment (PLAZA 5.0)

Genes assigned to this bin (1):
- CBR_g53549

MapMan bin: Clade-specific metabolism > Brassicaceae > glucosinolate biosynthesis > methylthioalkylmalate isomerase heterodimer > large subunit
Identifier: 30.1.1.3.1
Parent bin: Clade-specific metabolism > Brassicaceae > glucosinolate biosynthesis > methylthioalkylmalate isomerase heterodimer
